One subsystem of 1206741.4 (emmamglass/ProbioticsAndWomensHealth), a genome-scale metabolic model of Nocardia concava NBRC 100430: 20 reactions and 32 genes.
The model file names no subsystems; reactions are grouped by the subsystem or pathway that their identifiers have in BiGG, VMH, KEGG or MetaCyc, so a group may be only a fragment of its pathway.
The model names genes by KEGG entries, such as nsr:NS506_07337. These are probably homologs, not this organism's own genes.

reaction | equation | compartment | EC | gene rule | PMID
D-Mannose 6-phosphate 1,6-phosphomutase | D-Mannose1-phosphate <=> D-mannose-6-phosphate | cytosol | 5.4.2.8 | nsr:NS506_07337 or nsr:NS506_02067 | -
D-mannose-6-phosphate aldose-ketose-isomerase | D-mannose-6-phosphate <=> 6-O-phosphonato-beta-D-fructofuranose | cytosol | 5.3.1.8 | plab:C6361_13805 | -
Diphosphate:Beta-D-Fructose-6-Phosphate 1-Phosphotransferase | PPi + 6-O-phosphonato-beta-D-fructofuranose <=> Phosphate + H+ + 1,6-di-O-phosphonato-beta-D-fructofuranose | cytosol | 2.7.1.90 | nod:FOH10_21945 | -
ATP:D-fructose 6-phosphotransferase | ATP + D-Fructose <=> ADP + H+ + 6-O-phosphonato-beta-D-fructofuranose | cytosol | 2.7.1.1, 2.7.1.4 | micg:GJV80_01630 | -
Protein-N(pai)-phosphohistidine:sugar N(pai)-phosphotransferase | beta-D-Mannose + Protein N-pros-phosphohistidine <=> D-mannose-6-phosphate + Protein histidine | cytosol | 2.7.1.69 | lalw:BTM29_03550 | -
Protein-N(pai)-phosphohistidine:sugar N(pai)-phosphotransferase | D-Mannitol + Protein N-pros-phosphohistidine <=> 1-O-phosphonato-D-mannitol + Protein histidine | cytosol | 2.7.1.69 | nod:FOH10_13595 or dat:HRM2_08670 | -
Protein-N(pai)-phosphohistidine:sugar N(pai)-phosphotransferase | D-Fructose + Protein N-pros-phosphohistidine <=> D-fructose-1-phosphate + Protein histidine | cytosol | 2.7.1.69 | nsr:NS506_01754 or nsr:NS506_03087 | -
Fructose-1-Phosphate Kinase | ATP + D-fructose-1-phosphate <=> D-fructose-1,6-bisphosphate + ADP + H+ | cytosol | 2.7.1.56 | nsr:NS506_01753 | -
D-Fructose 1-phosphate D-glyceraldehyde-3-phosphate-lyase | D-fructose-1-phosphate <=> Glycerone-phosphate + D-Glyceraldehyde | cytosol | 4.1.2.13 | ntp:CRH09_37320 or nsr:NS506_01135 | -
L-Fuculose-1-Phosphate Lactaldehyde-Lyase | L-Fuculose1-phosphate <=> L-Lactaldehyde + Glycerone-phosphate | cytosol | 4.1.2.17 | doa:AXF15_01710 or nsr:NS506_02412 | -
alpha-D-Glucose aldose-ketose-isomerase | ALPHA-D-GLUCOSE <=> D-Fructose | cytosol | 5.3.1.5 | noz:DMB37_04180 | -
D-Glucitol:NAD+ 2-oxidoreductase | NAD + Sorbitol <=> NADH + H+ + D-Fructose | cytosol | 1.1.1.124, 1.1.1.138, 1.1.1.14 | scya:EJ357_29835 or mln:A9174_01650 or nod:FOH10_13600 | -
beta-D-Fructan fructohydrolase | Levan + H2O <=> D-Fructose | cytosol | 3.2.1.80 | marf:CJ739_2575 | -
L-Fuconate hydro-lyase | L-Fuconate => 2-Dehydro-3-deoxy-L-fuconate + H2O | cytosol | 4.2.1.68 | ntp:CRH09_13725 | -
L-Rhamnonate hydro-lyase | L-Rhamnonate => 2-Dehydro-3-deoxy-L-rhamnonate + H2O | cytosol | 4.2.1.90 | blat:WK25_16275 or halo:BWR19_00525 | -
D-Allose-6-Phosphate Aldose-Ketose-Isomerase | D-Allose 6-phosphate <=> Allulose 6-phosphate | cytosol | 5.3.1.- | nsr:NS506_06927 or dfg:B0537_15720 or nod:FOH10_19270 | -
L-fucose:NAD+ 1-oxidoreductase | L-Fucose + NAD <=> L-Fucono-1,5-lactone + NADH + H+ | cytosol | 1.1.1.122 | ase:ACPL_4160 or nbr:O3I_017520 or bri:FDF13_08190 | -
L-Fucose Aldose-Ketose-Isomerase | L-Fucose <=> L-Fuculose | cytosol | 5.3.1.25, 5.3.1.3 | nah:F5544_20205 | -
Mannose-1-Phosphate Guanylyltransferase | GTP + D-Mannose1-phosphate => PPi + GDP-mannose | cytosol | 2.7.7.13 | nsr:NS506_02059 | -
GDP-D-mannose:NAD+ 6-oxidoreductase | GDP-mannose + H2O + 2 NAD <=> GDP-D-mannuronate + 2 NADH + 3 H+ | cytosol | 1.1.1.132 | rop:ROP_57960 | -

Genes: nsr:NS506_07337, nsr:NS506_02067, noz:DMB37_04180, ntp:CRH09_13725, blat:WK25_16275, halo:BWR19_00525, nsr:NS506_06927, dfg:B0537_15720, nod:FOH10_19270, ase:ACPL_4160, nbr:O3I_017520, bri:FDF13_08190, nod:FOH10_13595, dat:HRM2_08670, rop:ROP_57960, nsr:NS506_01754, nsr:NS506_03087, doa:AXF15_01710, nsr:NS506_02412, nsr:NS506_01753, scya:EJ357_29835, mln:A9174_01650, nod:FOH10_13600, nah:F5544_20205, ntp:CRH09_37320, nsr:NS506_01135, marf:CJ739_2575, nod:FOH10_21945, plab:C6361_13805, nsr:NS506_02059, micg:GJV80_01630, lalw:BTM29_03550

Subsystem: Fructose and mannose metabolism